Organism: Flagellimonas pacifica. Proteins placed by automatic annotation (unreviewed entries).

Sub-pathway: CTP from cytidine
Step 1 of 3: uridine/cytidine kinase (EC 2.7.1.48). Genes: udk (SAMN06265377_2219, A0A285MV35)
  cytidine + ATP = CMP + ADP + H(+) [RHEA:24674]
  uridine + ATP = UMP + ADP + H(+) [RHEA:16825]

Pathway: CTP biosynthesis via salvage pathway (pyrimidine metabolism) in Flagellimonas pacifica.
